TCA cycle in Porphyromonas crevioricanis ATCC 55563
Subsystem of EMBL GEMs Porphyromonas crevioricanis ATCC 55563, a genome-scale metabolic model of Porphyromonas crevioricanis ATCC 55563. It holds 4 reactions and 2 genes.
The model file names no subsystems; reactions are grouped by the subsystem or pathway that their identifiers have in BiGG, VMH, KEGG or MetaCyc, so a group may be only a fragment of its pathway.

reaction | equation | compartment | EC | gene rule | PMID
OOR3r: 2-oxoglutarate synthase (rev) | 2-Oxoglutarate + Coenzyme A + H+ + Oxidized ferredoxin -> CO2 + Succinyl-CoA + Reduced ferredoxin | cytosol | 1.2.7.3 | - | -
PC: Pyruvate carboxylase | ATP + Bicarbonate + Pyruvate -> ADP + H+ + Oxaloacetate + Phosphate | cytosol | 6.4.1.1 | WP_023938489.1 | -
PDHcr: Pyruvate dehydrogenase (dihydrolipoamide dehydrogenase) reversible | Nicotinamide adenine dinucleotide + Dihydrolipoamide -> H+ + Nicotinamide adenine dinucleotide - reduced + Lipoamide | cytosol | 1.8.1.4 | WP_023937001.1 | -
AKGDa: Oxoglutarate dehydrogenase (lipoamide) | 2-Oxoglutarate + H+ + Lipoamide <-> CO2 + S Succinyldihydrolipoamide | cytosol | 1.2.4.2 | - | -